# O-Antigen repeat unit biosynthesis - Brevibacterium koreense
KEGG pathway bkr00542
Organism: Brevibacterium koreense (Prokaryotes > Bacteria > Actinomycetota > Brevibacterium)
Derived from the reference map by orthology, which does not show that the pathway is active here.
Class: Metabolism > Glycan biosynthesis and metabolism

[Genes]
* AAFP32_01750: glycosyltransferase family 4 protein [K02851; EC 2.7.8.33, 2.7.8.35]
* AAFP32_07170: MraY family glycosyltransferase [K02851; EC 2.7.8.33, 2.7.8.35]
